MapMan bin: RNA biosynthesis > organelle machinery > RNA polymerase activities > plastid-encoded RNA polymerase (PEP) complex > regulatory co-factor components > component TAC18
Species: Eragrostis curvula
Database: MapMan bin assignment (PLAZA 5.0)
Identifier: 15.6.1.2.3.8
Parent bin: RNA biosynthesis > organelle machinery > RNA polymerase activities > plastid-encoded RNA polymerase (PEP) complex > regulatory co-factor components

Genes assigned to this bin (1):
- EJB05_23203
